Tetrahydrofolate interconversion in Oriolus oriolus

Class: One-carbon metabolism. Proteins placed by automatic annotation (unreviewed entries).

Member: glycine hydroxymethyltransferase (EC 2.1.2.1). Genes: Shmt1 (ORIORI_R10632, A0A7L1PD68)
  (6R)-5,10-methylene-5,6,7,8-tetrahydrofolate + glycine + H2O = (6S)-5,6,7,8-tetrahydrofolate + L-serine [RHEA:15481]
Member: methylenetetrahydrofolate reductase (NADPH) (EC 1.5.1.53); methylenetetrahydrofolate reductase [NAD(P)H] (EC 1.5.1.20). Genes: Mthfr (ORIORI_R13985, A0A7L1PHL5)
  (6S)-5-methyl-5,6,7,8-tetrahydrofolate + NADP(+) = (6R)-5,10-methylene-5,6,7,8-tetrahydrofolate + NADPH + H(+) [RHEA:19817]
Member: methenyltetrahydrofolate cyclohydrolase (EC 3.5.4.9); formate--tetrahydrofolate ligase (EC 6.3.4.3). Genes: Mthfd1 (ORIORI_R03294, A0A7L1PRI0)
  (6R)-5,10-methenyltetrahydrofolate + H2O = (6R)-10-formyltetrahydrofolate + H(+) [RHEA:23700]
  (6S)-5,6,7,8-tetrahydrofolate + formate + ATP = (6R)-10-formyltetrahydrofolate + ADP + phosphate [RHEA:20221]
Other members. Genes: Mthfd1l (ORIORI_R03242, A0A7L1P5J6), Shmt2 (ORIORI_R13328, A0A7L1PIQ5)
